MapMan bin: Protein modification > lipidation > glycophosphatidylinositol (GPI) anchor addition > GPI transamidase complex > component PIG-S
Species: Erigeron canadensis
Database: MapMan bin assignment (PLAZA 5.0)
Identifier: 18.3.4.2.2
Parent bin: Protein modification > lipidation > glycophosphatidylinositol (GPI) anchor addition > GPI transamidase complex

Genes assigned to this bin (1):
- ECA247G0750
